Organism: Ananas comosus
Source: MapMan bin assignment (PLAZA 5.0)

Genes assigned to this bin (1):
- Aco026893

MapMan bin: Protein translocation > chloroplast > thylakoid membrane SRP insertion system > SRP43-SRP54 transit complex > component cpSRP54
Identifier: 23.1.7.3.2
Parent bin: Protein translocation > chloroplast > thylakoid membrane SRP insertion system > SRP43-SRP54 transit complex
